Organism: Kushneria phyllosphaerae. Proteins placed by automatic annotation (unreviewed entries).

Sub-pathway: agmatine from L-arginine
Step 1 of 1: arginine decarboxylase (EC 4.1.1.19). Genes: speA (KSP9073_00985, A0A2R8CJD8)
  L-arginine + H(+) = agmatine + CO2 [RHEA:17641]

Pathway: agmatine biosynthesis (amine and polyamine biosynthesis) in Kushneria phyllosphaerae.
